One subsystem of AGORA2 Brachyspira aalborgi PC4597II, a genome-scale metabolic model of Brachyspira aalborgi PC4597II, version 2.01: 98 reactions and 9 genes.

reaction | equation | compartment | EC | gene rule | PMID
3-hydroxyacyl-CoA ((R)-3-hydroxybutanoyl-CoA) | (R)-3-hydroxybutanoyl-CoA(4-) ⇌ crotonoyl-CoA(4-) + Water | cytosol | 4.2.1.55 | Brachyspira_aalborgi_PC4597II__.RAST.CDS.1515 | -
Fatty-Acid- Coenzyme A Ligase (Tetradecanoate) | ATP + Coenzyme A + tetradecanoate (n-C14:0) → AMP + Diphosphate + Tetradecanoyl-CoA (n-C14:0CoA) | cytosol | 6.2.1.3 | Brachyspira_aalborgi_PC4597II__.RAST.CDS.160 or Brachyspira_aalborgi_PC4597II__.RAST.CDS.1661 | -
C160 Fatty Acid Activation | ATP + Coenzyme A + Hexadecanoate (n-C16:0) → AMP + Palmitoyl-CoA (n-C16:0CoA) + Diphosphate | cytosol | 6.2.1.3 | Brachyspira_aalborgi_PC4597II__.RAST.CDS.160 or Brachyspira_aalborgi_PC4597II__.RAST.CDS.1661 | -
Fatty-Acid- Coenzyme A Ligase (Hexadecenoate) | ATP + Coenzyme A + Hexadecenoate (n-C16:1) ⇌ AMP + Hexadecenoyl-CoA (n-C16:1CoA) + Diphosphate | cytosol | - | Brachyspira_aalborgi_PC4597II__.RAST.CDS.160 or Brachyspira_aalborgi_PC4597II__.RAST.CDS.1661 | -
C180 Fatty Acid Activation | ATP + Coenzyme A + octadecanoate (n-C18:0) → AMP + Diphosphate + Stearoyl-CoA (n-C18:0CoA) | cytosol | 6.2.1.3 | Brachyspira_aalborgi_PC4597II__.RAST.CDS.1661 or Brachyspira_aalborgi_PC4597II__.RAST.CDS.160 | -
C181 Fatty Acid Activation | ATP + Coenzyme A + octadecenoate (n-C18:1) → AMP + Octadecenoyl-CoA (n-C18:1CoA) + Diphosphate | cytosol | 6.2.1.3 | Brachyspira_aalborgi_PC4597II__.RAST.CDS.160 or Brachyspira_aalborgi_PC4597II__.RAST.CDS.1661 | -
fatty-acid--CoA ligase (ANTEISO15) | ATP + Coenzyme A + Fatty acid (Anteiso-C15:0) ⇌ fa4coa,Anteiso-C15:0 CoA Anteisopentadecanoyl-CoA + AMP + Diphosphate | cytosol | 6.2.1.3 | Brachyspira_aalborgi_PC4597II__.RAST.CDS.1661 or Brachyspira_aalborgi_PC4597II__.RAST.CDS.160 | -
fatty-acid--CoA ligase (ANTEISO17) | ATP + Coenzyme A + Fatty acid (Anteiso-C17:0) ⇌ fa12coa,Anteiso-C17:0 CoA Anteisoheptadecanoyl-CoA + AMP + Diphosphate | cytosol | 6.2.1.3 | Brachyspira_aalborgi_PC4597II__.RAST.CDS.1661 or Brachyspira_aalborgi_PC4597II__.RAST.CDS.160 | -
fatty-acid--CoA ligase (ISO14) | ATP + Coenzyme A + Fatty acid (Iso-C14:0) ⇌ AMP + fa1coa,Iso-C14:0 CoA Isotetradecanoyl-CoA + Diphosphate | cytosol | 6.2.1.3 | Brachyspira_aalborgi_PC4597II__.RAST.CDS.1661 or Brachyspira_aalborgi_PC4597II__.RAST.CDS.160 | -
fatty-acid--CoA ligase (ISO15) | ATP + Coenzyme A + Fatty acid (Iso-C15:0) ⇌ AMP + fa3coa,Iso-C15:0 CoA Isopentadecanoyl-CoA + Diphosphate | cytosol | 6.2.1.3 | Brachyspira_aalborgi_PC4597II__.RAST.CDS.160 or Brachyspira_aalborgi_PC4597II__.RAST.CDS.1661 | -
fatty-acid--CoA ligase (ISO16) | ATP + Coenzyme A + Fatty acid (iso-C16:0) ⇌ AMP + fa6coa,Iso-C16:0 CoA Isohexadecanoyl-CoA + Diphosphate | cytosol | 6.2.1.3 | Brachyspira_aalborgi_PC4597II__.RAST.CDS.160 or Brachyspira_aalborgi_PC4597II__.RAST.CDS.1661 | -
fatty-acid--CoA ligase (ISO17) | ATP + Coenzyme A + Fatty acid (Iso-C17:0) ⇌ AMP + fa11coa, Iso-C17:0 CoA Isoheptadecanoyl-CoA + Diphosphate | cytosol | 6.2.1.3 | Brachyspira_aalborgi_PC4597II__.RAST.CDS.160 or Brachyspira_aalborgi_PC4597II__.RAST.CDS.1661 | -
3-hydroxyacyl-CoA dehydrogenase (acetoacetyl-CoA) | Acetoacetyl-CoA + proton + Nicotinamide adenine dinucleotide - reduced ⇌ (S)-3-hydroxybutanoyl-CoA(4-) + Nicotinamide adenine dinucleotide | cytosol | 1.1.1.35 | unknown gene and Brachyspira_aalborgi_PC4597II__.RAST.CDS.1514 | -
3-hydroxyacyl-CoA dehydrogenase (3-oxohexanoyl-CoA) | 3-Oxohexanoyl-CoA + proton + Nicotinamide adenine dinucleotide - reduced ⇌ (S)-3-Hydroxyhexanoyl-CoA + Nicotinamide adenine dinucleotide | cytosol | 1.1.1.35 | Brachyspira_aalborgi_PC4597II__.RAST.CDS.1514 and unknown gene | -
3-hydroxyacyl-CoA dehydrogenase (3-oxooctanoyl-CoA) | 3-Oxooctanoyl-CoA + proton + Nicotinamide adenine dinucleotide - reduced ⇌ (S)-3-Hydroxyoctanoyl-CoA + Nicotinamide adenine dinucleotide | cytosol | 1.1.1.35 | unknown gene and Brachyspira_aalborgi_PC4597II__.RAST.CDS.1514 | -
3-hydroxyacyl-CoA dehydrogenase (3-oxodecanoyl-CoA) | 3-Oxodecanoyl-CoA + proton + Nicotinamide adenine dinucleotide - reduced ⇌ (S)-3-Hydroxydecanoyl-CoA + Nicotinamide adenine dinucleotide | cytosol | 1.1.1.35 | Brachyspira_aalborgi_PC4597II__.RAST.CDS.1514 and unknown gene | -
3-hydroxyacyl-CoA dehydrogenase (3-oxododecanoyl-CoA) | 3-Oxododecanoyl-CoA + proton + Nicotinamide adenine dinucleotide - reduced ⇌ (S)-3-Hydroxydodecanoyl-CoA + Nicotinamide adenine dinucleotide | cytosol | 1.1.1.35 | unknown gene and Brachyspira_aalborgi_PC4597II__.RAST.CDS.1514 | -
3-hydroxyacyl-CoA dehydrogenase (3-oxotetradecanoyl-CoA) | 3-Oxotetradecanoyl-CoA + proton + Nicotinamide adenine dinucleotide - reduced ⇌ (S)-3-Hydroxytetradecanoyl-CoA + Nicotinamide adenine dinucleotide | cytosol | 1.1.1.35 | Brachyspira_aalborgi_PC4597II__.RAST.CDS.1514 and unknown gene | -
3-hydroxyacyl-CoA dehydrogenase (3-oxohexadecanoyl-CoA) | 3-oxopalmitoyl-CoA(4-) + proton + Nicotinamide adenine dinucleotide - reduced ⇌ (S)-3-Hydroxyhexadecanoyl-CoA + Nicotinamide adenine dinucleotide | cytosol | 1.1.1.35 | unknown gene and Brachyspira_aalborgi_PC4597II__.RAST.CDS.1514 | -
3-hydroxyacyl-CoA dehydrogenase (2-Methylacetoacetyl-CoA) | (2S,3S)-3-hydroxy-2-methylbutanoyl-CoA(4-) + Nicotinamide adenine dinucleotide ⇌ 2-methylacetoacetyl-CoA(4-) + proton + Nicotinamide adenine dinucleotide - reduced | cytosol | 1.1.1.35 | Brachyspira_aalborgi_PC4597II__.RAST.CDS.1514 and unknown gene | -
3-hydroxyadipyl-CoA dehydrogenase (NADH) | (3S)-3-Hydroxyadipyl-CoA + Nicotinamide adenine dinucleotide → proton + Nicotinamide adenine dinucleotide - reduced + 3-Oxoadipyl-CoA | cytosol | 1.1.1.35 | unknown gene and Brachyspira_aalborgi_PC4597II__.RAST.CDS.1514 | -
10-methyl-3-hydroxy-dodecanoyl-ACP hydro-lyase | 10-methyl-3-hydroxy-dodecanoyl-ACP → 10-methyl-trans-dodec-2-enoyl-ACP + Water | cytosol | 4.2.1.59 | - | -
10mtddec2eACP[c][e]:nad[c]P+ oxidoreductase (A-specific) | 10-methyl-trans-dodec-2-enoyl-ACP + proton + Nicotinamide adenine dinucleotide phosphate - reduced → 10-methyl-dodecanoyl-ACP + Nicotinamide adenine dinucleotide phosphate | cytosol | 1.3.1.10 | - | -
10-methyl-dodecanoyl-ACPmalonyl-[acyl-carrier-protein] C-acyltransferase (decarboxylating) | 10-methyl-dodecanoyl-ACP + proton + Malonyl-[acyl-carrier protein] → 12-methyl-3-oxo-tetra-decanoyl-ACP + acyl carrier protein + Carbon dioxide | cytosol | 2.3.1.41 | Brachyspira_aalborgi_PC4597II__.RAST.CDS.1447 and (Brachyspira_aalborgi_PC4597II__.RAST.CDS.1525 or Brachyspira_aalborgi_PC4597II__.RAST.CDS.1859 or Brachyspira_aalborgi_PC4597II__.RAST.CDS.2318) | -
12-methyl-3-oxo-tetra-decanoyl-ACPNADP+ oxidoreductase | 12-methyl-3-oxo-tetra-decanoyl-ACP + proton + Nicotinamide adenine dinucleotide phosphate - reduced ⇌ 12-methyl-3-hydroxy-tetra-decanoyl-ACP + Nicotinamide adenine dinucleotide phosphate | cytosol | 1.1.1.100 | Brachyspira_aalborgi_PC4597II__.RAST.CDS.1449 | -
12-methyl-3-hydroxy-tetra-decanoyl-ACP hydro-lyase | 12-methyl-3-hydroxy-tetra-decanoyl-ACP → 12-methyl-trans-tetra-dec-2-enoyl-ACP + Water | cytosol | 4.2.1.59 | - | -
12-methyl-trans-tetra-dec-2-enoyl-ACPNAD+ oxidoreductase (A-specific) | 12-methyl-trans-tetra-dec-2-enoyl-ACP + proton + Nicotinamide adenine dinucleotide - reduced → 12-methyl-tetra-decanoyl-ACP + Nicotinamide adenine dinucleotide | cytosol | 1.3.1.9 | - | -
12-methyl-tetra-decanoyl-ACPmalonyl-[acyl-carrier-protein] C-acyltransferase (decarboxylating) | 12-methyl-tetra-decanoyl-ACP + proton + Malonyl-[acyl-carrier protein] → 14-methyl-3-oxo-hexa-decanoyl-ACP + acyl carrier protein + Carbon dioxide | cytosol | 2.3.1.41 | Brachyspira_aalborgi_PC4597II__.RAST.CDS.1447 and (Brachyspira_aalborgi_PC4597II__.RAST.CDS.2318 or Brachyspira_aalborgi_PC4597II__.RAST.CDS.1859 or Brachyspira_aalborgi_PC4597II__.RAST.CDS.1525) | -
14-methyl-3-oxo-hexa-decanoyl-ACPNADP+ oxidoreductase | 14-methyl-3-oxo-hexa-decanoyl-ACP + proton + Nicotinamide adenine dinucleotide phosphate - reduced ⇌ 14-methyl-3-hydroxy-hexa-decanoyl-ACP + Nicotinamide adenine dinucleotide phosphate | cytosol | 1.1.1.100 | Brachyspira_aalborgi_PC4597II__.RAST.CDS.1449 | -
14-methyl-3-hydroxy-hexa-decanoyl-ACP hydro-lyase | 14-methyl-3-hydroxy-hexa-decanoyl-ACP → 14-methyl-trans-hexa-dec-2-enoyl-ACP + Water | cytosol | 4.2.1.59 | - | -
14mtpalm2eACP[c][e]:nad[c]P+ oxidoreductase (A-specific) | 14-methyl-trans-hexa-dec-2-enoyl-ACP + proton + Nicotinamide adenine dinucleotide phosphate - reduced → 14-methyl-hexa-decanoyl-ACP + Nicotinamide adenine dinucleotide phosphate | cytosol | 1.3.1.10 | - | -
Fatty-acyl-ACP synthase (n-C14:0ACP), reversed | acyl carrier protein + Carbon dioxide + Water + Myristoyl-ACP (n-C14:0ACP) + 2 Nicotinamide adenine dinucleotide phosphate → Dodecanoyl-ACP (n-C12:0ACP) + 3 proton + Malonyl-[acyl-carrier protein] + 2 Nicotinamide adenine dinucleotide phosphate - reduced | cytosol | - | - | -
3-oxoacyl-[acyl-carrier-protein] synthase (n-C14:0) | Dodecanoyl-ACP (n-C12:0ACP) + proton + Malonyl-[acyl-carrier protein] → 3-Oxotetradecanoyl-[acyl-carrier protein] + acyl carrier protein + Carbon dioxide | cytosol | 2.3.1.41 | Brachyspira_aalborgi_PC4597II__.RAST.CDS.1447 and (Brachyspira_aalborgi_PC4597II__.RAST.CDS.2318 or Brachyspira_aalborgi_PC4597II__.RAST.CDS.1859 or Brachyspira_aalborgi_PC4597II__.RAST.CDS.1525) | -
3-oxoacyl-[acyl-carrier-protein] reductase (n-C14:0) | 3-Oxotetradecanoyl-[acyl-carrier protein] + proton + Nicotinamide adenine dinucleotide phosphate - reduced ⇌ (R)-3-Hydroxytetradecanoyl-[acyl-carrier protein] + Nicotinamide adenine dinucleotide phosphate | cytosol | 1.1.1.100 | Brachyspira_aalborgi_PC4597II__.RAST.CDS.1449 | -
3-oxoacyl-[acyl-carrier-protein] synthase (n-C10:0) | proton + Malonyl-[acyl-carrier protein] + Octanoyl-ACP (n-C8:0ACP) → 3-Oxodecanoyl-[acyl-carrier protein] + acyl carrier protein + Carbon dioxide | cytosol | 2.3.1.41 | Brachyspira_aalborgi_PC4597II__.RAST.CDS.1447 and (Brachyspira_aalborgi_PC4597II__.RAST.CDS.1525 or Brachyspira_aalborgi_PC4597II__.RAST.CDS.2318 or Brachyspira_aalborgi_PC4597II__.RAST.CDS.1859) | -
3-oxoacyl-[acyl-carrier-protein] reductase (n-C10:0) | 3-Oxodecanoyl-[acyl-carrier protein] + proton + Nicotinamide adenine dinucleotide phosphate - reduced ⇌ (R)-3-Hydroxydecanoyl-[acyl-carrier protein] + Nicotinamide adenine dinucleotide phosphate | cytosol | 1.1.1.100 | Brachyspira_aalborgi_PC4597II__.RAST.CDS.1449 | -
10-methyl-undecanoyl-ACPmalonyl-[acyl-carrier-protein] C-acyltransferase (decarboxylating) | 10-methyl-undecanoyl-ACP + proton + Malonyl-[acyl-carrier protein] → 12-methyl-3-oxo-tridecanoyl-ACP + acyl carrier protein + Carbon dioxide | cytosol | 2.3.1.41 | Brachyspira_aalborgi_PC4597II__.RAST.CDS.1447 and (Brachyspira_aalborgi_PC4597II__.RAST.CDS.1525 or Brachyspira_aalborgi_PC4597II__.RAST.CDS.1859 or Brachyspira_aalborgi_PC4597II__.RAST.CDS.2318) | -
12-methyl-3-oxo-tridecanoyl-ACPNADP+ oxidoreductase | 12-methyl-3-oxo-tridecanoyl-ACP + proton + Nicotinamide adenine dinucleotide phosphate - reduced ⇌ 12-methyl-3-hydroxy-tridecanoyl-ACP + Nicotinamide adenine dinucleotide phosphate | cytosol | 1.1.1.100 | Brachyspira_aalborgi_PC4597II__.RAST.CDS.1449 | -
11-methyl-dodecanoyl-ACPmalonyl-[acyl-carrier-protein] C-acyltransferase (decarboxylating) | 11-methyl-dodecanoyl-ACP + proton + Malonyl-[acyl-carrier protein] → 13-methyl-3-oxo-tetra-decanoyl-ACP + acyl carrier protein + Carbon dioxide | cytosol | 2.3.1.41 | (Brachyspira_aalborgi_PC4597II__.RAST.CDS.1525 or Brachyspira_aalborgi_PC4597II__.RAST.CDS.2318 or Brachyspira_aalborgi_PC4597II__.RAST.CDS.1859) and Brachyspira_aalborgi_PC4597II__.RAST.CDS.1447 | -
13-methyl-3-oxo-tetra-decanoyl-ACPNADP+ oxidoreductase | 13-methyl-3-oxo-tetra-decanoyl-ACP + proton + Nicotinamide adenine dinucleotide phosphate - reduced ⇌ 13-methyl-3-hydroxy-tetra-decanoyl-ACP + Nicotinamide adenine dinucleotide phosphate | cytosol | 1.1.1.100 | Brachyspira_aalborgi_PC4597II__.RAST.CDS.1449 | -
13-methyl-3-hydroxy-tetra-decanoyl-ACP hydro-lyase | 13-methyl-3-hydroxy-tetra-decanoyl-ACP → 13-methyl-trans-tetra-dec-2-enoyl-ACP + Water | cytosol | 4.2.1.59 | - | -
13-methyl-trans-tetra-dec-2-enoyl-ACPNAD+ oxidoreductase (A-specific) | 13-methyl-trans-tetra-dec-2-enoyl-ACP + proton + Nicotinamide adenine dinucleotide - reduced → 13-methyl-tetra-decanoyl-ACP + Nicotinamide adenine dinucleotide | cytosol | 1.3.1.9 | - | -
13-methyl-tetra-decanoyl-ACPmalonyl-[acyl-carrier-protein] C-acyltransferase (decarboxylating) | 13-methyl-tetra-decanoyl-ACP + proton + Malonyl-[acyl-carrier protein] → 15-methyl-3-oxo-hexa-decanoyl-ACP + acyl carrier protein + Carbon dioxide | cytosol | 2.3.1.41 | Brachyspira_aalborgi_PC4597II__.RAST.CDS.1447 and (Brachyspira_aalborgi_PC4597II__.RAST.CDS.1859 or Brachyspira_aalborgi_PC4597II__.RAST.CDS.2318 or Brachyspira_aalborgi_PC4597II__.RAST.CDS.1525) | -
15-methyl-3-oxo-hexa-decanoyl-ACPNADP+ oxidoreductase | 15-methyl-3-oxo-hexa-decanoyl-ACP + proton + Nicotinamide adenine dinucleotide phosphate - reduced ⇌ 15-methyl-3-hydroxy-hexa-decanoyl-ACP + Nicotinamide adenine dinucleotide phosphate | cytosol | 1.1.1.100 | Brachyspira_aalborgi_PC4597II__.RAST.CDS.1449 | -
15-methyl-3-hydroxy-hexa-decanoyl-ACP hydro-lyase | 15-methyl-3-hydroxy-hexa-decanoyl-ACP → 15-methyl-trans-hexa-dec-2-enoyl-ACP + Water | cytosol | 4.2.1.59 | - | -
15-methyl-trans-hexa-dec-2-enoyl-ACPNAD+ oxidoreductase (A-specific) | 15-methyl-trans-hexa-dec-2-enoyl-ACP + proton + Nicotinamide adenine dinucleotide - reduced → 15-methyl-hexa-decanoyl-ACP + Nicotinamide adenine dinucleotide | cytosol | 1.3.1.9 | - | -
3-oxoacyl-[acyl-carrier-protein] synthase (n-C12:0) | Decanoyl-ACP (n-C10:0ACP) + proton + Malonyl-[acyl-carrier protein] → 3-Oxododecanoyl-[acyl-carrier protein] + acyl carrier protein + Carbon dioxide | cytosol | 2.3.1.41 | Brachyspira_aalborgi_PC4597II__.RAST.CDS.1447 and (Brachyspira_aalborgi_PC4597II__.RAST.CDS.1525 or Brachyspira_aalborgi_PC4597II__.RAST.CDS.1859 or Brachyspira_aalborgi_PC4597II__.RAST.CDS.2318) | -
3-oxoacyl-[acyl-carrier-protein] reductase (n-C12:0) | 3-Oxododecanoyl-[acyl-carrier protein] + proton + Nicotinamide adenine dinucleotide phosphate - reduced ⇌ (R)-3-Hydroxydodecanoyl-[acyl-carrier protein] + Nicotinamide adenine dinucleotide phosphate | cytosol | 1.1.1.100 | Brachyspira_aalborgi_PC4597II__.RAST.CDS.1449 | -
12-methyl-tridecanoyl-ACPmalonyl-[acyl-carrier-protein] C-acyltransferase (decarboxylating) | 12-methyl-tridecanoyl-ACP + proton + Malonyl-[acyl-carrier protein] → 14-methyl-3-oxo-pentadecanoyl-ACP + acyl carrier protein + Carbon dioxide | cytosol | 2.3.1.41 | (Brachyspira_aalborgi_PC4597II__.RAST.CDS.2318 or Brachyspira_aalborgi_PC4597II__.RAST.CDS.1859 or Brachyspira_aalborgi_PC4597II__.RAST.CDS.1525) and Brachyspira_aalborgi_PC4597II__.RAST.CDS.1447 | -
14-methyl-3-oxo-pentadecanoyl-ACPNADP+ oxidoreductase | 14-methyl-3-oxo-pentadecanoyl-ACP + proton + Nicotinamide adenine dinucleotide phosphate - reduced ⇌ 14-methyl-3-hydroxy-pentadecanoyl-ACP + Nicotinamide adenine dinucleotide phosphate | cytosol | 1.1.1.100 | Brachyspira_aalborgi_PC4597II__.RAST.CDS.1449 | -
3-oxoacyl-[acyl-carrier-protein] synthase (n-C16:0) | proton + Malonyl-[acyl-carrier protein] + Myristoyl-ACP (n-C14:0ACP) → 3-Oxohexadecanoyl-[acyl-carrier protein] + acyl carrier protein + Carbon dioxide | cytosol | 2.3.1.41 | Brachyspira_aalborgi_PC4597II__.RAST.CDS.1447 and (Brachyspira_aalborgi_PC4597II__.RAST.CDS.1859 or Brachyspira_aalborgi_PC4597II__.RAST.CDS.2318 or Brachyspira_aalborgi_PC4597II__.RAST.CDS.1525) | -
3-oxoacyl-[acyl-carrier-protein] reductase (n-C16:0) | 3-Oxohexadecanoyl-[acyl-carrier protein] + proton + Nicotinamide adenine dinucleotide phosphate - reduced ⇌ R-3-hydroxypalmitoyl-[acyl-carrier protein] + Nicotinamide adenine dinucleotide phosphate | cytosol | 1.1.1.100 | Brachyspira_aalborgi_PC4597II__.RAST.CDS.1449 | -
3-oxoacyl-[acyl-carrier-protein] synthase (n-C18:0) | proton + Malonyl-[acyl-carrier protein] + Palmitoyl-ACP (n-C16:0ACP) → 3-Oxooctadecanoyl-[acyl-carrier protein] + acyl carrier protein + Carbon dioxide | cytosol | 2.3.1.41 | Brachyspira_aalborgi_PC4597II__.RAST.CDS.1447 and (Brachyspira_aalborgi_PC4597II__.RAST.CDS.1859 or Brachyspira_aalborgi_PC4597II__.RAST.CDS.2318 or Brachyspira_aalborgi_PC4597II__.RAST.CDS.1525) | -
3-oxoacyl-[acyl-carrier-protein] reductase (n-C18:0) | 3-Oxooctadecanoyl-[acyl-carrier protein] + proton + Nicotinamide adenine dinucleotide phosphate - reduced ⇌ (R)-3-Hydroxyoctadecanoyl-[acyl-carrier protein] + Nicotinamide adenine dinucleotide phosphate | cytosol | 1.1.1.100 | Brachyspira_aalborgi_PC4597II__.RAST.CDS.1449 | -
2-methylpropionyl-ACPmalonyl-[acyl-carrier-protein] C-acyltransferase (decarboxylating) | 2-methylpropionyl-ACP,isobutyryl-ACP + proton + Malonyl-[acyl-carrier protein] → 4-methyl-3-oxo-pentanoyl-ACP + acyl carrier protein + Carbon dioxide | cytosol | 2.3.1.41 | Brachyspira_aalborgi_PC4597II__.RAST.CDS.1447 and (Brachyspira_aalborgi_PC4597II__.RAST.CDS.1525 or Brachyspira_aalborgi_PC4597II__.RAST.CDS.1859 or Brachyspira_aalborgi_PC4597II__.RAST.CDS.2318) | -
4-methyl-3-oxo-pentanoyl-ACPNADP+ oxidoreductase | 4-methyl-3-oxo-pentanoyl-ACP + proton + Nicotinamide adenine dinucleotide phosphate - reduced ⇌ 4-methyl-3-hydroxy-pentanoyl-ACP + Nicotinamide adenine dinucleotide phosphate | cytosol | 1.1.1.100 | Brachyspira_aalborgi_PC4597II__.RAST.CDS.1449 | -
3-methylbutanoyl-ACPmalonyl-[acyl-carrier-protein] C-acyltransferase (decarboxylating) | 3-methylbutanoyl-ACP,isovaleryl-ACP + proton + Malonyl-[acyl-carrier protein] → 5-methyl-3-oxo-hexanoyl-ACP + acyl carrier protein + Carbon dioxide | cytosol | 2.3.1.41 | (Brachyspira_aalborgi_PC4597II__.RAST.CDS.1525 or Brachyspira_aalborgi_PC4597II__.RAST.CDS.1859 or Brachyspira_aalborgi_PC4597II__.RAST.CDS.2318) and Brachyspira_aalborgi_PC4597II__.RAST.CDS.1447 | -
5-methyl-3-oxo-hexanoyl-ACPNADP+ oxidoreductase | 5-methyl-3-oxo-hexanoyl-ACP + proton + Nicotinamide adenine dinucleotide phosphate - reduced ⇌ 5-methyl-3-hydroxy-hexanoyl-ACP + Nicotinamide adenine dinucleotide phosphate | cytosol | 1.1.1.100 | Brachyspira_aalborgi_PC4597II__.RAST.CDS.1449 | -
5-methyl-3-hydroxy-hexanoyl-ACP hydro-lyase | 5-methyl-3-hydroxy-hexanoyl-ACP → 5-methyl-trans-hex-2-enoyl-ACP + Water | cytosol | 4.2.1.59 | - | -
5mthex2eACP[c][e]:nad[c]P+ oxidoreductase (A-specific) | 5-methyl-trans-hex-2-enoyl-ACP + proton + Nicotinamide adenine dinucleotide phosphate - reduced → 5-methyl-hexanoyl-ACP + Nicotinamide adenine dinucleotide phosphate | cytosol | 1.3.1.10 | - | -
5-methyl-hexanoyl-ACPmalonyl-[acyl-carrier-protein] C-acyltransferase (decarboxylating) | 5-methyl-hexanoyl-ACP + proton + Malonyl-[acyl-carrier protein] → 7-methyl-3-oxo-octanoyl-ACP + acyl carrier protein + Carbon dioxide | cytosol | 2.3.1.41 | Brachyspira_aalborgi_PC4597II__.RAST.CDS.1447 and (Brachyspira_aalborgi_PC4597II__.RAST.CDS.1525 or Brachyspira_aalborgi_PC4597II__.RAST.CDS.1859 or Brachyspira_aalborgi_PC4597II__.RAST.CDS.2318) | -
7-methyl-3-oxo-octanoyl-ACPNADP+ oxidoreductase | 7-methyl-3-oxo-octanoyl-ACP + proton + Nicotinamide adenine dinucleotide phosphate - reduced ⇌ 7-methyl-3-hydroxy-octanoyl-ACP + Nicotinamide adenine dinucleotide phosphate | cytosol | 1.1.1.100 | Brachyspira_aalborgi_PC4597II__.RAST.CDS.1449 | -
7-methyl-3-hydroxy-octanoyl-ACP hydro-lyase | 7-methyl-3-hydroxy-octanoyl-ACP → 7-methyl-trans-oct-2-enoyl-ACP + Water | cytosol | 4.2.1.59 | - | -
7mtoct2eACP[c][e]:nad[c]P+ oxidoreductase (A-specific) | 7-methyl-trans-oct-2-enoyl-ACP + proton + Nicotinamide adenine dinucleotide phosphate - reduced → 7-methyl-octanoyl-ACP + Nicotinamide adenine dinucleotide phosphate | cytosol | 1.3.1.10 | - | -
7-methyl-octanoyl-ACPmalonyl-[acyl-carrier-protein] C-acyltransferase (decarboxylating) | 7-methyl-octanoyl-ACP + proton + Malonyl-[acyl-carrier protein] → 9-methyl-3-oxo-decanoyl-ACP + acyl carrier protein + Carbon dioxide | cytosol | 2.3.1.41 | (Brachyspira_aalborgi_PC4597II__.RAST.CDS.2318 or Brachyspira_aalborgi_PC4597II__.RAST.CDS.1859 or Brachyspira_aalborgi_PC4597II__.RAST.CDS.1525) and Brachyspira_aalborgi_PC4597II__.RAST.CDS.1447 | -
9-methyl-3-oxo-decanoyl-ACPNADP+ oxidoreductase | 9-methyl-3-oxo-decanoyl-ACP + proton + Nicotinamide adenine dinucleotide phosphate - reduced ⇌ 9-methyl-3-hydroxy-decanoyl-ACP + Nicotinamide adenine dinucleotide phosphate | cytosol | 1.1.1.100 | Brachyspira_aalborgi_PC4597II__.RAST.CDS.1449 | -
9-methyl-3-hydroxy-decanoyl-ACP hydro-lyase | 9-methyl-3-hydroxy-decanoyl-ACP → 9-methyl-trans-dec-2-enoyl-ACP + Water | cytosol | 4.2.1.59 | - | -
9-methyl-trans-dec-2-enoyl-ACPNAD+ oxidoreductase (A-specific) | 9-methyl-trans-dec-2-enoyl-ACP + proton + Nicotinamide adenine dinucleotide - reduced → 9-methyl-decanoyl-ACP + Nicotinamide adenine dinucleotide | cytosol | 1.3.1.9 | - | -
9-methyl-decanoyl-ACPmalonyl-[acyl-carrier-protein] C-acyltransferase (decarboxylating) | 9-methyl-decanoyl-ACP + proton + Malonyl-[acyl-carrier protein] → 11-methyl-3-oxo-dodecanoyl-ACP + acyl carrier protein + Carbon dioxide | cytosol | 2.3.1.41 | (Brachyspira_aalborgi_PC4597II__.RAST.CDS.2318 or Brachyspira_aalborgi_PC4597II__.RAST.CDS.1859 or Brachyspira_aalborgi_PC4597II__.RAST.CDS.1525) and Brachyspira_aalborgi_PC4597II__.RAST.CDS.1447 | -
11-methyl-3-oxo-dodecanoyl-ACPNADP+ oxidoreductase | 11-methyl-3-oxo-dodecanoyl-ACP + proton + Nicotinamide adenine dinucleotide phosphate - reduced ⇌ 11-methyl-3-hydroxy-dodecanoyl-ACP + Nicotinamide adenine dinucleotide phosphate | cytosol | 1.1.1.100 | Brachyspira_aalborgi_PC4597II__.RAST.CDS.1449 | -
11-methyl-3-hydroxy-dodecanoyl-ACP hydro-lyase | 11-methyl-3-hydroxy-dodecanoyl-ACP → 11-methyl-trans-dodec-2-enoyl-ACP + Water | cytosol | 4.2.1.59 | - | -
11-methyl-trans-dodec-2-enoyl-ACPNAD+ oxidoreductase (A-specific) | 11-methyl-trans-dodec-2-enoyl-ACP + proton + Nicotinamide adenine dinucleotide - reduced → 11-methyl-dodecanoyl-ACP + Nicotinamide adenine dinucleotide | cytosol | 1.3.1.9 | - | -
4-methyl-3-oxo-hexanoyl-ACPmalonyl-[acyl-carrier-protein] C-acyltransferase (decarboxylating) | 2-methylbutanoyl-ACP,2-methylbutyryl-ACP + proton + Malonyl-[acyl-carrier protein] → 4-methyl-3-oxo-hexanoyl-ACP + acyl carrier protein + Carbon dioxide | cytosol | 2.3.1.41 | Brachyspira_aalborgi_PC4597II__.RAST.CDS.1447 and (Brachyspira_aalborgi_PC4597II__.RAST.CDS.1525 or Brachyspira_aalborgi_PC4597II__.RAST.CDS.2318 or Brachyspira_aalborgi_PC4597II__.RAST.CDS.1859) | -
4-methyl-3-oxo-hexanoyl-ACPNADP+ oxidoreductase | 4-methyl-3-oxo-hexanoyl-ACP + proton + Nicotinamide adenine dinucleotide phosphate - reduced ⇌ 4-methyl-3-hydroxy-hexanoyl-ACP + Nicotinamide adenine dinucleotide phosphate | cytosol | 1.1.1.100 | Brachyspira_aalborgi_PC4597II__.RAST.CDS.1449 | -
4-methyl-3-hydroxy-hexanoyl-ACP hydro-lyase | 4-methyl-3-hydroxy-hexanoyl-ACP → 4-methyl-trans-hex-2-enoyl-ACP + Water | cytosol | 4.2.1.59 | - | -
4mthex2eACP[c][e]:nad[c]P+ oxidoreductase (A-specific) | 4-methyl-trans-hex-2-enoyl-ACP + proton + Nicotinamide adenine dinucleotide phosphate - reduced → 4-methyl-hexanoyl-ACP + Nicotinamide adenine dinucleotide phosphate | cytosol | 1.3.1.10 | - | -
4-methyl-hexanoyl-ACPmalonyl-[acyl-carrier-protein] C-acyltransferase (decarboxylating) | 4-methyl-hexanoyl-ACP + proton + Malonyl-[acyl-carrier protein] → 6-methyl-3-oxo-octanoyl-ACP + acyl carrier protein + Carbon dioxide | cytosol | 2.3.1.41 | Brachyspira_aalborgi_PC4597II__.RAST.CDS.1447 and (Brachyspira_aalborgi_PC4597II__.RAST.CDS.1525 or Brachyspira_aalborgi_PC4597II__.RAST.CDS.1859 or Brachyspira_aalborgi_PC4597II__.RAST.CDS.2318) | -
6-methyl-3-oxo-octanoyl-ACPNADP+ oxidoreductase | 6-methyl-3-oxo-octanoyl-ACP + proton + Nicotinamide adenine dinucleotide phosphate - reduced ⇌ 6-methyl-3-hydroxy-octanoyl-ACP + Nicotinamide adenine dinucleotide phosphate | cytosol | 1.1.1.100 | Brachyspira_aalborgi_PC4597II__.RAST.CDS.1449 | -
6-methyl-3-hydroxy-octanoyl-ACP hydro-lyase | 6-methyl-3-hydroxy-octanoyl-ACP → 6-methyl-trans-oct-2-enoyl-ACP + Water | cytosol | 4.2.1.59 | - | -
6-methyl-trans-oct-2-enoyl-ACPNAD+ oxidoreductase (A-specific) | 6-methyl-trans-oct-2-enoyl-ACP + proton + Nicotinamide adenine dinucleotide - reduced → 6-methyl-octanoyl-ACP + Nicotinamide adenine dinucleotide | cytosol | 1.3.1.9 | - | -
6-methyl-octanoyl-ACPmalonyl-[acyl-carrier-protein] C-acyltransferase (decarboxylating) | 6-methyl-octanoyl-ACP + proton + Malonyl-[acyl-carrier protein] → 8-methyl-3-oxo-decanoyl-ACP + acyl carrier protein + Carbon dioxide | cytosol | 2.3.1.41 | Brachyspira_aalborgi_PC4597II__.RAST.CDS.1447 and (Brachyspira_aalborgi_PC4597II__.RAST.CDS.1525 or Brachyspira_aalborgi_PC4597II__.RAST.CDS.1859 or Brachyspira_aalborgi_PC4597II__.RAST.CDS.2318) | -
8-methyl-3-oxo-decanoyl-ACPNADP+ oxidoreductase | 8-methyl-3-oxo-decanoyl-ACP + proton + Nicotinamide adenine dinucleotide phosphate - reduced ⇌ 8-methyl-3-hydroxy-decanoyl-ACP + Nicotinamide adenine dinucleotide phosphate | cytosol | 1.1.1.100 | Brachyspira_aalborgi_PC4597II__.RAST.CDS.1449 | -
8-methyl-3-hydroxy-decanoyl-ACP hydro-lyase | 8-methyl-3-hydroxy-decanoyl-ACP → 8-methyl-trans-dec-2-enoyl-ACP + Water | cytosol | 4.2.1.59 | - | -
8-methyl-trans-dec-2-enoyl-ACPNAD+ oxidoreductase (A-specific) | 8-methyl-trans-dec-2-enoyl-ACP + proton + Nicotinamide adenine dinucleotide - reduced → 8-methyl-decanoyl-ACP + Nicotinamide adenine dinucleotide | cytosol | 1.3.1.9 | - | -
8-methyl-decanoyl-ACPmalonyl-[acyl-carrier-protein] C-acyltransferase (decarboxylating) | 8-methyl-decanoyl-ACP + proton + Malonyl-[acyl-carrier protein] → 10-methyl-3-oxo-dodecanoyl-ACP + acyl carrier protein + Carbon dioxide | cytosol | 2.3.1.41 | (Brachyspira_aalborgi_PC4597II__.RAST.CDS.1525 or Brachyspira_aalborgi_PC4597II__.RAST.CDS.1859 or Brachyspira_aalborgi_PC4597II__.RAST.CDS.2318) and Brachyspira_aalborgi_PC4597II__.RAST.CDS.1447 | -
10-methyl-3-oxo-dodecanoyl-ACPNADP+ oxidoreductase | 10-methyl-3-oxo-dodecanoyl-ACP + proton + Nicotinamide adenine dinucleotide phosphate - reduced ⇌ 10-methyl-3-hydroxy-dodecanoyl-ACP + Nicotinamide adenine dinucleotide phosphate | cytosol | 1.1.1.100 | Brachyspira_aalborgi_PC4597II__.RAST.CDS.1449 | -
4-methyl-pentanoyl-ACPmalonyl-[acyl-carrier-protein] C-acyltransferase (decarboxylating) | 4-methyl-pentanoyl-ACP + proton + Malonyl-[acyl-carrier protein] → 6-methyl-3-oxo-heptanoyl-ACP + acyl carrier protein + Carbon dioxide | cytosol | 2.3.1.41 | Brachyspira_aalborgi_PC4597II__.RAST.CDS.1447 and (Brachyspira_aalborgi_PC4597II__.RAST.CDS.1859 or Brachyspira_aalborgi_PC4597II__.RAST.CDS.2318 or Brachyspira_aalborgi_PC4597II__.RAST.CDS.1525) | -
6-methyl-3-oxo-heptanoyl-ACPNADP+ oxidoreductase | 6-methyl-3-oxo-heptanoyl-ACP + proton + Nicotinamide adenine dinucleotide phosphate - reduced ⇌ 6-methyl-3-hydroxy-heptanoyl-ACP + Nicotinamide adenine dinucleotide phosphate | cytosol | 1.1.1.100 | Brachyspira_aalborgi_PC4597II__.RAST.CDS.1449 | -
3-oxoacyl-[acyl-carrier-protein] synthase (n-C6:0) | Butyryl-ACP (n-C4:0ACP) + proton + Malonyl-[acyl-carrier protein] → 3-Oxohexanoyl-[acyl-carrier protein] + acyl carrier protein + Carbon dioxide | cytosol | 2.3.1.41 | (Brachyspira_aalborgi_PC4597II__.RAST.CDS.1525 or Brachyspira_aalborgi_PC4597II__.RAST.CDS.2318 or Brachyspira_aalborgi_PC4597II__.RAST.CDS.1859) and Brachyspira_aalborgi_PC4597II__.RAST.CDS.1447 | -
3-oxoacyl-[acyl-carrier-protein] reductase (n-C6:0) | 3-Oxohexanoyl-[acyl-carrier protein] + proton + Nicotinamide adenine dinucleotide phosphate - reduced ⇌ (R)-3-Hydroxyhexanoyl-[acyl-carrier protein] + Nicotinamide adenine dinucleotide phosphate | cytosol | 1.1.1.100 | Brachyspira_aalborgi_PC4597II__.RAST.CDS.1449 | -
6-methyl-heptanoyl-ACPmalonyl-[acyl-carrier-protein] C-acyltransferase (decarboxylating) | 6-methyl-heptanoyl-ACP + proton + Malonyl-[acyl-carrier protein] → 8-methyl-3-oxo-nonanoyl-ACP + acyl carrier protein + Carbon dioxide | cytosol | 2.3.1.41 | (Brachyspira_aalborgi_PC4597II__.RAST.CDS.2318 or Brachyspira_aalborgi_PC4597II__.RAST.CDS.1859 or Brachyspira_aalborgi_PC4597II__.RAST.CDS.1525) and Brachyspira_aalborgi_PC4597II__.RAST.CDS.1447 | -
8-methyl-3-oxo-nonanoyl-ACPNADP+ oxidoreductase | 8-methyl-3-oxo-nonanoyl-ACP + proton + Nicotinamide adenine dinucleotide phosphate - reduced ⇌ 8-methyl-3-hydroxy-nonanoyl-ACP + Nicotinamide adenine dinucleotide phosphate | cytosol | 1.1.1.100 | Brachyspira_aalborgi_PC4597II__.RAST.CDS.1449 | -
3-oxoacyl-[acyl-carrier-protein] synthase (n-C8:0) | proton + Hexanoyl-ACP (n-C6:0ACP) + Malonyl-[acyl-carrier protein] → 3-Oxooctanoyl-[acyl-carrier protein] + acyl carrier protein + Carbon dioxide | cytosol | 2.3.1.41 | Brachyspira_aalborgi_PC4597II__.RAST.CDS.1447 and (Brachyspira_aalborgi_PC4597II__.RAST.CDS.2318 or Brachyspira_aalborgi_PC4597II__.RAST.CDS.1859 or Brachyspira_aalborgi_PC4597II__.RAST.CDS.1525) | -
3-oxoacyl-[acyl-carrier-protein] reductase (n-C8:0) | 3-Oxooctanoyl-[acyl-carrier protein] + proton + Nicotinamide adenine dinucleotide phosphate - reduced ⇌ (R)-3-Hydroxyoctanoyl-[acyl-carrier protein] + Nicotinamide adenine dinucleotide phosphate | cytosol | 1.1.1.100 | Brachyspira_aalborgi_PC4597II__.RAST.CDS.1449 | -
8-methyl-nonanoyl-ACPmalonyl-[acyl-carrier-protein] C-acyltransferase (decarboxylating) | 8-methyl-nonanoyl-ACP + proton + Malonyl-[acyl-carrier protein] → 10-methyl-3-oxo-undecanoyl-ACP + acyl carrier protein + Carbon dioxide | cytosol | 2.3.1.41 | (Brachyspira_aalborgi_PC4597II__.RAST.CDS.1525 or Brachyspira_aalborgi_PC4597II__.RAST.CDS.2318 or Brachyspira_aalborgi_PC4597II__.RAST.CDS.1859) and Brachyspira_aalborgi_PC4597II__.RAST.CDS.1447 | -
10-methyl-3-oxo-undecanoyl-ACPNADP+ oxidoreductase | 10-methyl-3-oxo-undecanoyl-ACP + proton + Nicotinamide adenine dinucleotide phosphate - reduced ⇌ 10-methyl-3-hydroxy-undecanoyl-ACP + Nicotinamide adenine dinucleotide phosphate | cytosol | 1.1.1.100 | Brachyspira_aalborgi_PC4597II__.RAST.CDS.1449 | -
beta-ketoacyl-ACP synthase | Acetyl-ACP + proton + Malonyl-[acyl-carrier protein] → acyl carrier protein + Acetoacetyl-ACP + Carbon dioxide | cytosol | 2.3.1.41 | (Brachyspira_aalborgi_PC4597II__.RAST.CDS.1525 or Brachyspira_aalborgi_PC4597II__.RAST.CDS.1859 or Brachyspira_aalborgi_PC4597II__.RAST.CDS.2318) and Brachyspira_aalborgi_PC4597II__.RAST.CDS.1447 | -
3-oxoacyl-[acyl-carrier-protein] reductase (n-C4:0) | Acetoacetyl-ACP + proton + Nicotinamide adenine dinucleotide phosphate - reduced ⇌ (3R)-3-Hydroxyacyl-[acyl-carrier protein] + Nicotinamide adenine dinucleotide phosphate | cytosol | 1.1.1.100 | Brachyspira_aalborgi_PC4597II__.RAST.CDS.1449 | -

Subsystem: Fatty acid synthesis